Nitrate reduction (denitrification) in Burkholderia mallei ATCC 23344

Class: Nitrogen metabolism. Proteins placed by automatic annotation (unreviewed entries).

Sub-pathway: dinitrogen from nitrate
Step 2 of 4: nitrite reductase (NO-forming) (EC 1.7.2.1). Genes: BMAA0755 (A0A0H2WCN5)
  nitric oxide + Fe(III)-[cytochrome c] + H2O = Fe(II)-[cytochrome c] + nitrite + 2 H(+) [RHEA:15233]
Step 4 of 4: nitrous-oxide reductase (EC 1.7.2.4). Genes: nosZ (BMA0995, A0A0H2WK22)
  N2 + 2 Fe(III)-[cytochrome c] + H2O = nitrous oxide + 2 Fe(II)-[cytochrome c] + 2 H(+) [RHEA:43108]
